AGORA2 Escherichia coli ERR2221250: Tryptophan metabolism
Organism: Escherichia coli ERR2221250
11 reactions and 9 genes.

1. Acetyl Coenzyme A C-Acetyltransferase, EC 2.3.1.9
   2 Acetyl-CoA <=> Acetoacetyl-CoA + CoA  (cytosol)
   Genes: (ERR2221250.contigs.RAST.CDS.982 or ERR2221250.contigs.RAST.CDS.1502) or (ERR2221250.contigs.RAST.CDS.982 or ERR2221250.contigs.RAST.CDS.1502 or ERR2221250.contigs.RAST.CDS.5063 or ERR2221250.contigs.RAST.CDS.4144)

2. anthranilate synthase, EC 4.1.3.27
   chorismate + L-glutamine => anthranilate + L-glutamate + H+ + Pyruvate  (cytosol)
   Genes: ERR2221250.contigs.RAST.CDS.1124 and ERR2221250.contigs.RAST.CDS.1123

3. anthranilate phosphoribosyltransferase, EC 2.4.2.18
   anthranilate + 5-Phospho-alpha-D-ribose 1-diphosphate => Diphosphate + N-(5-Phospho-D-ribosyl)anthranilate  (cytosol)
   Genes: ERR2221250.contigs.RAST.CDS.1123

4. phosphoribosylanthranilate isomerase, EC 5.3.1.24
   N-(5-Phospho-D-ribosyl)anthranilate <=> 1-(2-Carboxyphenylamino)-1-deoxy-D-ribulose 5-phosphate  (cytosol)
   Genes: ERR2221250.contigs.RAST.CDS.1122

5. indole-3-glycerol-phosphate synthase, EC 4.1.1.48
   1-(2-Carboxyphenylamino)-1-deoxy-D-ribulose 5-phosphate + H+ => C-(3-Indolyl)-glycerol 3-phosphate + CO2 + H2O  (cytosol)
   Genes: ERR2221250.contigs.RAST.CDS.1122

6. tryptophan synthase (indoleglycerol phosphate), EC 4.2.1.20
   C-(3-Indolyl)-glycerol 3-phosphate + L-serine => Glyceraldehyde 3-phosphate + H2O + L-tryptophan  (cytosol)
   Genes: ERR2221250.contigs.RAST.CDS.1121 and ERR2221250.contigs.RAST.CDS.1120

7. (1S,2R)-1-C-(indol-3-yl)glycerol 3-phosphate, EC 4.2.1.20
   C-(3-Indolyl)-glycerol 3-phosphate <=> Glyceraldehyde 3-phosphate + Indole  (cytosol)
   Genes: ERR2221250.contigs.RAST.CDS.1120 and ERR2221250.contigs.RAST.CDS.1121

8. tryptophan synthase (indole), EC 4.2.1.122, 4.2.1.20
   Indole + L-serine => H2O + L-tryptophan  (cytosol)
   Genes: ERR2221250.contigs.RAST.CDS.1120 and ERR2221250.contigs.RAST.CDS.1121

9. Tryptophan 2-monooxygenase, EC 1.13.12.3
   O2 + L-tryptophan => CO2 + H2O + Indole-3-acetamide  (cytosol)

10. Tryptophanase (L-tryptophan) irreversible
   H2O + L-tryptophan => Indole + Ammonium + Pyruvate  (cytosol)

11. anthranilate synthase 2, EC 4.1.3.27
   chorismate + Ammonium => anthranilate + H2O + H+ + Pyruvate  (cytosol)
   Genes: ERR2221250.contigs.RAST.CDS.1124 and ERR2221250.contigs.RAST.CDS.1123

Genes: ERR2221250.contigs.RAST.CDS.982, ERR2221250.contigs.RAST.CDS.1502, ERR2221250.contigs.RAST.CDS.5063, ERR2221250.contigs.RAST.CDS.4144, ERR2221250.contigs.RAST.CDS.1123, ERR2221250.contigs.RAST.CDS.1124, ERR2221250.contigs.RAST.CDS.1122, ERR2221250.contigs.RAST.CDS.1121, ERR2221250.contigs.RAST.CDS.1120